AMP biosynthesis via salvage pathway in Tychaedon coryphoeus

Class: Purine metabolism. Proteins placed by automatic annotation (unreviewed entries).

Sub-pathway: AMP from adenosine
Step 1 of 1: adenosine kinase (EC 2.7.1.20). Genes: Adk (CERCOR_R03307, A0A851QRA7)
  adenosine + ATP = AMP + ADP + H(+) [RHEA:20824]
